Glycine biosynthesis in Photobacterium aphoticum

Class: Amino-acid biosynthesis. Proteins placed by automatic annotation (unreviewed entries).

Sub-pathway: glycine from L-serine
Step 1 of 1: glycine hydroxymethyltransferase (EC 2.1.2.1). Genes: glyA (ABT58_03345, A0A0J1GRP4)
  (6R)-5,10-methylene-5,6,7,8-tetrahydrofolate + glycine + H2O = (6S)-5,6,7,8-tetrahydrofolate + L-serine [RHEA:15481]
